One subsystem of EMBL GEMs Acidiphilium angustum ATCC 35903, a genome-scale metabolic model of Acidiphilium angustum ATCC 35903: 15 reactions and 17 genes.
The model file names no subsystems; reactions are grouped by the subsystem or pathway that their identifiers have in BiGG, VMH, KEGG or MetaCyc, so a group may be only a fragment of its pathway.

- S-Adenosyl-L-homocysteine + H2O ⇌ Adenosine + L-Homocysteine in the cytosol. Adenosylhomocysteinase (EC 3.3.1.1), encoded by WP_029314100.1.
- 5-Methyltetrahydrofolate + L-Homocysteine → H+ + L-Methionine + 5,6,7,8-Tetrahydrofolate in the cytosol. Methionine synthase (EC 2.1.1.13), encoded by WP_029313320.1.
- ATP + H2O + L-Methionine → S-Adenosyl-L-methionine + Phosphate + Diphosphate in the cytosol. Methionine adenosyltransferase (EC 2.5.1.6), encoded by WP_029310644.1.
- H2O + L-Methionine → 2-Oxobutanoate + Ammonium + Methanethiol in the cytosol. Methionine g lyase (EC 4.4.1.11), encoded by WP_029313912.1.
- Hydrogen peroxide + L-Methionine → H2O + L-Methionine Sulfoxide in the cytosol. Methionine oxidation (spontaneous), spontaneous (no gene).
- L-Methionine Sulfoxide + Reduced thioredoxin → H2O + L-Methionine + Oxidized thioredoxin in the cytosol. L-methionine-S-oxide reductase (EC 1.8.4.14), encoded by WP_029314090.1 or (WP_029311839.1 and WP_029313273.1).
- Hydrogen peroxide + L-Methionine → H2O + L-methionine-R-sulfoxide in the cytosol. Methionine oxidation 2 (spontaneous), spontaneous (no gene).
- L-methionine-R-sulfoxide + Reduced thioredoxin → H2O + L-Methionine + Oxidized thioredoxin in the cytosol. L-methionine-R-sulfoxide reductase (EC 1.8.4.14), encoded by WP_029314090.1 or WP_029314631.1 or (WP_029313273.1 and WP_029314631.1).
- Acetyl-CoA + L-Homoserine ⇌ Coenzyme A + O Acetyl L homoserine in the cytosol. Homoserine O trans acetylase (EC 2.3.1.31), encoded by WP_029313836.1 or WP_029314010.1 or (WP_029311811.1 and WP_051657334.1).
- Hydrogen sulfide + O Acetyl L homoserine → Acetate + H+ + L-Homocysteine in the cytosol. O acetylhomoserine  thiol  lyase (EC 2.5.1.49), encoded by WP_029314010.1 or WP_051657385.1.
- L-Homoserine + Succinyl-CoA → Coenzyme A + O-Succinyl-L-homoserine in the cytosol. Homoserine O-succinyltransferase (EC 2.3.1.46), encoded by WP_076454553.1.
- L-Cysteine + O-Succinyl-L-homoserine → L-Cystathionine + H+ + Succinate in the cytosol. O-succinylhomoserine lyase (L-cysteine) (EC 2.5.1.48), encoded by WP_029314010.1 or (WP_029313653.1 and WP_029313927.1).
- L-Cystathionine + H2O → L-Homocysteine + Ammonium + Pyruvate in the cytosol. Cystathionine b-lyase (EC 4.4.1.8), encoded by WP_029311791.1 or WP_029314010.1.
- Hydrogen sulfide + O-Succinyl-L-homoserine → H+ + L-Homocysteine + Succinate in the cytosol. O-succinylhomoserine lyase (H2S) (EC 2.5.1.48), encoded by WP_029314010.1.
- H2O + O-Succinyl-L-homoserine → 2-Oxobutanoate + H+ + Ammonium + Succinate in the cytosol. O succinylhomoserine lyase  elimination   reversible (EC 4.2.99.9), encoded by WP_029313653.1 and WP_029313927.1.

Genes: WP_029314100.1, WP_029314010.1, WP_051657385.1, WP_029311791.1, WP_029313836.1, WP_029311811.1, WP_051657334.1, WP_076454553.1, WP_029310644.1, WP_029313912.1, WP_029313320.1, WP_029314090.1, WP_029311839.1, WP_029313273.1, WP_029314631.1, WP_029313653.1, WP_029313927.1

Subsystem: Methionine Metabolism